Oxidative phosphorylation - Streptomyces griseoviridis
KEGG pathway sgd00190
Organism: Streptomyces griseoviridis (Prokaryotes > Bacteria > Actinomycetota > Streptomyces)
Projected from a reference pathway through KEGG orthologs, so not all of it need apply to this organism.
Class: Metabolism > Energy metabolism

Reactions
- Succinate + Quinone => Fumarate + Hydroquinone. Quinone + Succinate <=> Hydroquinone + Fumarate (R02164, EC 1.3.5.1). Catalysed by succinate dehydrogenase flavoprotein subunit: ELQ87_04205, ELQ87_13920, ELQ87_15110; succinate dehydrogenase iron-sulfur subunit: ELQ87_04200, ELQ87_13925, ELQ87_15115; succinate dehydrogenase cytochrome b subunit: ELQ87_04210, sdhC (ELQ87_15100); succinate dehydrogenase membrane anchor subunit: ELQ87_15105.
- Ubiquinone + NADH + H+ => Ubiquinol + NAD+. Ubiquinone + NADH + H+ + 4 H+ <=> Ubiquinol + NAD+ + 4 H+ (R11945, EC 7.1.1.2). Catalysed by NADH-quinone oxidoreductase subunit A: ELQ87_16200, ELQ87_16425; NADH-quinone oxidoreductase subunit B: ELQ87_16420; NADH-quinone oxidoreductase subunit C: ELQ87_16415; NADH-quinone oxidoreductase subunit D: ELQ87_16410, ELQ87_17240; NADH-quinone oxidoreductase subunit E: nuoE (ELQ87_16405); NADH-quinone oxidoreductase subunit F: nuoF (ELQ87_16400); NADH-quinone oxidoreductase subunit G: ELQ87_16395; NADH-quinone oxidoreductase subunit H: ELQ87_16185, nuoH (ELQ87_16390); NADH-quinone oxidoreductase subunit I: ELQ87_16180, nuoI (ELQ87_16385); NADH-quinone oxidoreductase subunit J: ELQ87_16380; NADH-quinone oxidoreductase subunit K: nuoK (ELQ87_16170), nuoK (ELQ87_16375); NADH-quinone oxidoreductase subunit L: ELQ87_16165, ELQ87_16370; NADH-quinone oxidoreductase subunit M: ELQ87_16160, ELQ87_16365; NADH-quinone oxidoreductase subunit N: ELQ87_16155, nuoN (ELQ87_16360).

Other genes on the map
- ELQ87_20375: NAD(P)/FAD-dependent oxidoreductase [K03885; EC 1.6.5.9]
- ELQ87_23005: NAD(P)/FAD-dependent oxidoreductase [K03885; EC 1.6.5.9]
- ELQ87_37050: NAD(P)/FAD-dependent oxidoreductase [K03885; EC 1.6.5.9]
- ELQ87_28590: Rieske (2Fe-2S) protein [K03890; EC 7.1.1.8]
- ELQ87_28595: cytochrome bc complex cytochrome b subunit [K03891; EC 7.1.1.8]
- ELQ87_28585: c-type cytochrome [K03889; EC 7.1.1.8]
- ELQ87_29845: protoheme IX farnesyltransferase [K02257; EC 2.5.1.141]
- ELQ87_28565: cytochrome c oxidase subunit 4 [K27109; EC 7.1.1.9]
- ELQ87_28580: heme-copper oxidase subunit III [K02276; EC 7.1.1.9]
- ctaD (ELQ87_02730): cytochrome c oxidase subunit I [K02274; EC 7.1.1.9]
- ctaD (ELQ87_28560): cytochrome c oxidase subunit I [K02274; EC 7.1.1.9]
- coxB (ELQ87_28555): cytochrome c oxidase subunit II [K02275; EC 7.1.1.9]
- ELQ87_29855: heme A synthase [K02259; EC 1.17.99.9]
- ELQ87_19575: cytochrome ubiquinol oxidase subunit I [K00425; EC 7.1.1.7]
- cydB (ELQ87_19580): cytochrome d ubiquinol oxidase subunit II [K00426; EC 7.1.1.7]
- ELQ87_12780: F0F1 ATP synthase subunit alpha [K02111; EC 7.1.2.2, 7.2.2.1]
- atpD (ELQ87_12770): F0F1 ATP synthase subunit beta [K02112; EC 7.1.2.2, 7.2.2.1]
- ELQ87_12775: F0F1 ATP synthase subunit gamma [K02115]
- ELQ87_12785: F0F1 ATP synthase subunit delta [K02113]
- ELQ87_12765: F0F1 ATP synthase subunit epsilon [K02114]
- atpB (ELQ87_12800): ATP synthase F0 subunit A [K02108]
- ELQ87_12790: F0F1 ATP synthase subunit B [K02109]
- atpE (ELQ87_12795): ATP synthase F0 subunit C [K02110]
- ELQ87_17325: inorganic diphosphatase [K01507; EC 3.6.1.1]
- ELQ87_20540: RNA degradosome polyphosphate kinase [K00937; EC 2.7.4.1]
- ppk2 (ELQ87_06980): polyphosphate kinase 2 [K22468; EC 2.7.4.34]

Modules complete in this genome
- NADH:quinone oxidoreductase, prokaryotes (M00144)
- Succinate dehydrogenase, prokaryotes (M00149)
- Cytochrome bc1 complex respiratory unit (M00151)
- Cytochrome c oxidase, prokaryotes (M00155)
- F-type ATPase, prokaryotes and chloroplasts (M00157)
